Organism: Glycine max
Source: MapMan bin assignment (MapMan store resource 533)

Genes assigned to this bin (13):
glyma.11g189700, glyma.12g180900, glyma.13g319800, LOC100791114, LOC100792470, LOC100792625, LOC100793688, LOC100798696, LOC100810916, LOC100811455, LOC100812284, LOC100815232, LOC100816235

MapMan bin: Solute transport > carrier-mediated transport > APC superfamily > AAAP family > gamma-aminobutyric acid transporter (GAT)
Identifier: 24.2.3.4.6
Parent bin: Solute transport > carrier-mediated transport > APC superfamily > AAAP family
